Hydrogen sulfide biosynthesis in Halanaerobium praevalens DSM 2228

Class: Sulfur metabolism. Proteins placed by automatic annotation (unreviewed entries).

Sub-pathway: sulfite from sulfate
Step 2 of 3: adenylyl-sulfate kinase (EC 2.7.1.25). Genes: cysC (Hprae_0392, E3DNK9)
  adenosine 5'-phosphosulfate + ATP = 3'-phosphoadenylyl sulfate + ADP + H(+) [RHEA:24152]
